Protein biosynthesis > ribosome biogenesis > small ribosomal subunit (SSU) > SSU processome > pre-40S ribosomal subunit nuclear assembly > assembly factor (NOC4)
Cucumis sativus, MapMan bin assignment (MapMan store resource 536)

Identifier: 17.1.3.2.1.13
Parent bin: Protein biosynthesis > ribosome biogenesis > small ribosomal subunit (SSU) > SSU processome > pre-40S ribosomal subunit nuclear assembly

Genes assigned to this bin (1):
- csav3_7g001920
